MapMan bin: DNA damage response > DNA damage sensing and signalling > DNA damage checkpoint activation > checkpoint activation factor (MEI1)
Species: Triticum turgidum
Database: MapMan bin assignment (PLAZA 5.0)
Identifier: 14.1.3.4
Parent bin: DNA damage response > DNA damage sensing and signalling > DNA damage checkpoint activation

Genes assigned to this bin (2):
- TRITD4Av1G165740
- TRITD4Bv1G036750
